L-threonine degradation I

Organism: Rhodobacter sphaeroides 2.4.1
Source: GCF_000012905Cyc 28.1 (computationally predicted pathway/genome database)

Steps:
1. L-threonine => (Z)-2-aminobutenoate + H2O + H+ (RXN-15122)
   enzyme: Threonine dehydratase, encoded by RSP_2252
2. (Z)-2-aminobutenoate => 2-iminobutanoate (RXN-15121; spontaneous)
   part of the overall reaction L-methionine + H2O => methanethiol + 2-oxobutanoate + ammonium
   enzyme: putative cystathionine gamma-synthase beta-lyase, encoded by RSP_2917
3. 2-iminobutanoate + H2O + H+ => 2-oxobutanoate + ammonium (EC 3.5.99.10; RXN-15123; spontaneous)
   part of the overall reaction L-methionine + H2O => methanethiol + 2-oxobutanoate + ammonium
   enzyme: putative cystathionine gamma-synthase beta-lyase, encoded by RSP_2917
   follows step 1
4. 2-oxobutanoate + coenzyme A => propanoyl-CoA + formate (EC 2.3.1; KETOBUTFORMLY-RXN)
   no enzyme is linked to this step in the database
5. propanoyl-CoA + phosphate => propanoyl phosphate + coenzyme A (EC 2.3.1.222; PTAALT-RXN)
   no enzyme is linked to this step in the database
6. ADP + propanoyl phosphate => ATP + propanoate (EC 2.7.2.1, 2.7.2.15; PROPKIN-RXN)
   enzyme: putative acetate kinase (acetokinase), encoded by RSP_1254

Genes (3): RSP_2252, RSP_2917, RSP_1254

Identifier: PWY-5437
Pathway class: Amino Acid Fermentation (Stickland reactions); L-threonine Degradation
Evidence: computational
